D-glycero-D-manno-heptose 7-phosphate biosynthesis in Brenneria alni

Class: Carbohydrate biosynthesis. Proteins placed by automatic annotation (unreviewed entries).

Sub-pathway: D-glycero-alpha-D-manno-heptose 7-phosphate and D-glycero-beta-D-manno-heptose 7-phosphate from sedoheptulose 7-phosphate
Step 1 of 1: D-sedoheptulose-7-phosphate isomerase (EC 5.3.1.28). Genes: gmhA (BIY29_18250, A0A421DJ97)
  2 D-sedoheptulose 7-phosphate = D-glycero-alpha-D-manno-heptose 7-phosphate + D-glycero-beta-D-manno-heptose 7-phosphate [RHEA:27489]
